A KEGG organism pathway
Organism: Limnochorda pilosa (Prokaryotes > Bacteria > other Bacillota > Limnochorda)
Projected from a reference pathway through KEGG orthologs, so not all of it need apply to this organism.

Reaction sequence 1:
(1) L-Serine => O-Acetyl-L-serine. L-Serine + Acetyl-CoA <=> O-Acetyl-L-serine + CoA (R00586, EC 2.3.1.30). Catalysed by serine O-acetyltransferase: LIP_3297.
(2) O-Acetyl-L-serine + Hydrogen sulfide => L-Cysteine. O-Acetyl-L-serine + Hydrogen sulfide <=> L-Cysteine + Acetate (R00897, EC 2.5.1.47). Catalysed by cysteine synthase: LIP_0058.

Reaction sequence 2:
(1) Sulfate <=> Adenylyl sulfate. ATP + Sulfate <=> Diphosphate + Adenylyl sulfate (R00529, EC 2.7.7.4). Catalysed by sulfate adenylyltransferase: LIP_3354.
(2) Adenylyl sulfate => 3'-Phosphoadenylyl sulfate. ATP + Adenylyl sulfate <=> ADP + 3'-Phosphoadenylyl sulfate (R00509, EC 2.7.1.25). Catalysed by 3'-phosphoadenosine 5'-phosphosulfate synthase: LIP_3354.
(3) 3'-Phosphoadenylyl sulfate => Sulfite. Thioredoxin + 3'-Phosphoadenylyl sulfate <=> Thioredoxin disulfide + Sulfite + Adenosine 3',5'-bisphosphate (R02021, EC 1.8.4.8). Catalysed by phosphoadenosine phosphosulfate reductase: LIP_3355.
(4) Sulfite <=> Hydrogen sulfide. Hydrogen sulfide + 6 Oxidized ferredoxin + 3 H2O <=> Sulfite + 6 Reduced ferredoxin + 6 H+ (R00859, EC 1.8.7.1). Catalysed by sulfite reductase (ferredoxin): LIP_3359.

Further reactions:
- Thiosulfate => Tetrathionate. 2 Thiosulfate + Decylubiquinone <=> Tetrathionate + Decylubiquinol (R07177, EC 1.8.5.2). Catalysed by thiosulfate dehydrogenase (quinone) large subunit: LIP_3579.
- 3'-Phosphoadenylyl sulfate => Adenylyl sulfate. 3'-Phosphoadenylyl sulfate + H2O <=> Adenylyl sulfate + Orthophosphate (R00508, EC 3.1.3.7). Catalysed by bifunctional oligoribonuclease and PAP phosphatase NrnA: LIP_1695.
- O-Succinyl-L-homoserine + Hydrogen sulfide => Succinate + L-Homocysteine. O-Succinyl-L-homoserine + Hydrogen sulfide <=> L-Homocysteine + Succinate (R01288, EC 2.5.1.48). Catalysed by cystathionine gamma-synthase: LIP_0989.
- Hydrogen sulfide => Polysulfide. n Hydrogen sulfide + n Quinone <=> Polysulfide + n Hydroquinone (R10152, EC 1.8.5.4). Catalysed by sulfide:quinone oxidoreductase: LIP_1335.
- Thiosulfate => Sulfite. Thiosulfate + Cyanide ion <=> Sulfite + Thiocyanate (R01931, EC 2.8.1.1). Catalysed by thiosulfate/3-mercaptopyruvate sulfurtransferase: LIP_2712, LIP_0630.
- Thiosulfate <=> Hydrogen sulfide + Sulfite. Thiosulfate + Menaquinol <=> Sulfite + Hydrogen sulfide + Menaquinone (R10149, EC 1.8.5.5). Catalysed by thiosulfate reductase / polysulfide reductase chain A: LIP_1347.

Other genes on the map:
- LIP_0332: ABC transporter substrate-binding protein [K15553]
- LIP_0331: ABC transporter permease [K15554]
- LIP_0330: mannosyltransferase [K15555; EC 7.6.2.14]

The pathway described above: Sulfur metabolism - Limnochorda pilosa
KEGG pathway lpil00920
Class: Metabolism > Energy metabolism

Modules complete in this genome:
- Cysteine biosynthesis, serine => cysteine (M00021)
